Organism: Pseudomonas syringae pv. syringae B728a. Proteins placed by automatic annotation (unreviewed entries).

Member: thymidylate synthase (EC 2.1.1.45). Genes: thyA (Psyr_4840, Q4ZLV5)
  dUMP + (6R)-5,10-methylene-5,6,7,8-tetrahydrofolate = 7,8-dihydrofolate + dTMP [RHEA:12104]

Pathway: dTTP biosynthesis (pyrimidine metabolism) in Pseudomonas syringae pv. syringae B728a.
